ZXDB: predicted functional interactions
Reactome functional interaction network. Organism: Homo sapiens.

- ZXDB has a predicted functional interaction (classifier score) with ASCL3 (0.89), DACH2 (0.89), HMX3 (0.89), KLF12 (0.89), KLF3 (0.91), ZBTB18 (0.89), ZBTB21 (0.91), ZBTB24 (0.92), ZFP1 (0.88), ZFP57 (0.93), ZFP62 (0.92), ZFP82 (0.89), ZNF14 (0.89), ZNF18 (0.89), ZNF19 (0.89), ZNF20 (0.89), ZNF211 (0.90), ZNF221 (0.89), ZNF232 (0.89), ZNF248 (0.93), ZNF25 (0.92), ZNF28 (0.89), ZNF30 (0.89), ZNF320 (0.89), ZNF333 (0.89), ZNF33A (0.89), ZNF33B (0.89), ZNF347 (0.89), ZNF35 (0.89), ZNF354A (0.89), ZNF362 (0.89), ZNF37A (0.89), ZNF382 (0.94), ZNF383 (0.88), ZNF396 (0.89), ZNF397 (0.91), ZNF444 (0.89), ZNF48 (0.89), ZNF486 (0.89), ZNF554 (0.89), ZNF557 (0.89), ZNF560 (0.89), ZNF561 (0.89), ZNF584 (0.89), ZNF596 (0.89), ZNF597 (0.89), ZNF653 (0.89), ZNF664 (0.89), ZNF669 (0.89), ZNF672 (0.89), ZNF674 (0.92), ZNF711 (0.89), ZNF75A (0.94), ZNF76 (0.93), ZNF786 (0.89), ZNF793 (0.89), ZNF99 (0.93), ZXDA (0.95).